MapMan bin: Protein biosynthesis > organelle machinery > translation elongation > elongation factor (EF-G)
Species: Amborella trichopoda
Database: MapMan bin assignment (PLAZA 5.0)
Identifier: 17.7.4.3
Parent bin: Protein biosynthesis > organelle machinery > translation elongation

Genes assigned to this bin (2):
- ATR0049G074
- ATR0564G237
